Dorso-ventral axis formation - Peromyscus maniculatus bairdii (prairie deer mouse)
KEGG pathway pmav04320
Organism: Peromyscus maniculatus bairdii (prairie deer mouse) (Eukaryotes > Animals > Mammals > Rodents)
Projected from a reference pathway through KEGG orthologs, so not all of it need apply to this organism.
Only part of this genome's gene assignments is listed here.
Class: Organismal Systems > Development and regeneration

Interactions and regulation (reference wiring, genes placed by orthology)
* Key: -> activation, -| inhibition, => induced expression, =| repressed expression, --- binding, -+- dissociation, ..> indirect effect, -/- lost interaction, ... state change.
* Egfr -> Grb2
* Sos2/Sos1 --- Grb2
* Kras --- Grb2
* Kras -> Braf
* Braf phosphorylates Map2k1
* Map2k1 phosphorylates Mapk3/Mapk1
* Mapk3/Mapk1 phosphorylates Ets1
* Mapk3/Mapk1 -| Etv6

Genes
* Piwil4 (102912174): (RefSeq) piwi-like protein 4 isoform X1 [K02156]
* Piwil1 (102917692): (RefSeq) piwi-like protein 1 [K02156]
* Piwil2 (102920870): (RefSeq) piwi-like protein 2 [K02156]
* Fmn2 (102907397): formin-2 [K02184]
* Notch1 (102924449): Notch 1 [K02599]
* Cpeb4 (102907539): cytoplasmic polyadenylation element-binding protein [K02602]
* Cpeb3 (102913169): cytoplasmic polyadenylation element-binding protein [K02602]
* Cpeb1 (102924369): cytoplasmic polyadenylation element-binding protein [K02602]
* Cpeb2 (102926381): cytoplasmic polyadenylation element-binding protein [K02602]
* Ets1 (102920110): C-ets-1 [K02678]
* Sos2 (102904772): son of sevenless [K03099]
* Sos1 (102907762): son of sevenless [K03099]
* Etv6 (102903895): ETS translocation variant 6/7 [K03211]
* Egfr (102910428): (RefSeq) epidermal growth factor receptor isoform X1 [K04361; EC 2.7.10.1]
* Grb2 (102905749): growth factor receptor-bound protein 2 [K04364]
* Braf (102907686): (RefSeq) serine\/threonine-protein kinase B-raf isoform X10 [K04365; EC 2.7.11.1]
* Map2k1 (102908507): (RefSeq) dual specificity mitogen-activated protein kinase kinase 1 isoform X1 [K04368; EC 2.7.12.2]
* Mapk3 (102904106): (RefSeq) mitogen-activated protein kinase 3 [K04371; EC 2.7.11.24]
* Mapk1 (102918009): (RefSeq) mitogen-activated protein kinase 1 [K04371; EC 2.7.11.24]
* Kras (102914260): GTPase KRas [K07827]
* Notch2 (102918584): Notch 2 [K20994]
* Notch3 (102910809): Notch 3 [K20995]
* Notch4 (102905027): Notch 4 [K20996]
